Pathway: Butanoate metabolism - Flavobacterium magnum
KEGG pathway fmg00650
Organism: Flavobacterium magnum (Prokaryotes > Bacteria > Bacteroidota > Flavobacterium)
Derived from the reference map by orthology, which does not show that the pathway is active here.
Only part of this genome's gene assignments is listed here.
Class: Metabolism > Carbohydrate metabolism

Reactions
Acetyl-CoA <=> Acetoacetyl-CoA. 2 Acetyl-CoA <=> CoA + Acetoacetyl-CoA (R00238, EC 2.3.1.9). Catalysed by acetyl-CoA C-acetyltransferase: HYN48_11565.
(S)-3-Hydroxy-3-methylglutaryl-CoA => Acetoacetate + Acetyl-CoA. (S)-3-Hydroxy-3-methylglutaryl-CoA <=> Acetyl-CoA + Acetoacetate (R01360, EC 4.1.3.4). Catalysed by hydroxymethylglutaryl-CoA lyase: HYN48_09280.
Succinate semialdehyde => Succinate. Succinate semialdehyde + NAD+ + H2O <=> Succinate + NADH + H+ (R00713, EC 1.2.1.16). Catalysed by succinate-semialdehyde dehydrogenase / glutarate-semialdehyde dehydrogenase: HYN48_12220.
Succinate semialdehyde => Succinate. Succinate semialdehyde + NADP+ + H2O <=> Succinate + NADPH + H+ (R00714, EC 1.2.1.16, 1.2.1.79). Catalysed by succinate-semialdehyde dehydrogenase / glutarate-semialdehyde dehydrogenase: HYN48_12220.
Acetoacetate <=> Acetoacetyl-CoA. Succinyl-CoA + Acetoacetate <=> Succinate + Acetoacetyl-CoA (R00410, EC 2.8.3.5). Catalysed by 3-oxoacid CoA-transferase subunit B: HYN48_03320.
Succinate <=> Fumarate. Quinone + Succinate <=> Hydroquinone + Fumarate (R02164, EC 1.3.5.1). Catalysed by succinate dehydrogenase flavoprotein subunit: HYN48_04170; succinate dehydrogenase iron-sulfur subunit: HYN48_04155; succinate dehydrogenase cytochrome b subunit: HYN48_04175.
(S)-3-Hydroxybutanoyl-CoA <=> Acetoacetyl-CoA. (S)-3-Hydroxybutanoyl-CoA + NADP+ <=> Acetoacetyl-CoA + NADPH + H+ (R01976, EC 1.1.1.157). Catalysed by 3-hydroxybutyryl-CoA dehydrogenase: HYN48_00840.
Glutaconyl-1-CoA => Crotonoyl-CoA. Glutaconyl-1-CoA <=> Crotonoyl-CoA + CO2 (R03028, EC 1.3.8.6, 7.2.4.5). Catalysed by glutaconyl-CoA/methylmalonyl-CoA decarboxylase subunit gamma: HYN48_13875.
